Glyoxylate cycle in Streptomyces armeniacus

Class: Carbohydrate metabolism. Proteins placed by automatic annotation (unreviewed entries).

Sub-pathway: (S)-malate from isocitrate
Step 2 of 2: malate synthase (EC 2.3.3.9). Genes: aceB (DVA86_00195, A0A345XI31)
  glyoxylate + acetyl-CoA + H2O = (S)-malate + CoA + H(+) [RHEA:18181]
